# O-Antigen nucleotide sugar biosynthesis - Brevundimonas sp. AJA228-03
KEGG pathway brea00541
Organism: Brevundimonas sp. AJA228-03 (Prokaryotes > Bacteria > Alphaproteobacteria > Brevundimonas)
Genes are placed on KEGG's reference pathway by orthology. The organism may not use every step.
Class: Metabolism > Glycan biosynthesis and metabolism

[dTDP-L-Rha biosynthesis, Glc-1P => dTDP-L-Rha (module M00793, complete in this genome)]
1) D-Glucose 1-phosphate => dTDP-glucose. dTTP + D-Glucose 1-phosphate <=> Diphosphate + dTDP-glucose (R02328, EC 2.7.7.24). Catalysed by glucose-1-phosphate thymidylyltransferase: rfbA (HZ989_03925).
2) dTDP-glucose => dTDP-4-oxo-6-deoxy-D-glucose. dTDP-glucose <=> dTDP-4-oxo-6-deoxy-D-glucose + H2O (R06513, EC 4.2.1.46). Catalysed by dTDP-glucose 4,6-dehydratase: rfbB (HZ989_03935).
3) dTDP-4-oxo-6-deoxy-D-glucose <=> dTDP-4-dehydro-beta-L-rhamnose (R06514, EC 5.1.3.13). Catalysed by dTDP-4-dehydrorhamnose 3,5-epimerase: rfbC (HZ989_03920).
4) dTDP-4-dehydro-beta-L-rhamnose => dTDP-L-rhamnose. dTDP-L-rhamnose + NADP+ <=> dTDP-4-dehydro-beta-L-rhamnose + NADPH + H+ (R02777, EC 1.1.1.133). Catalysed by dTDP-4-dehydrorhamnose reductase: rfbD (HZ989_03930).

[GDP-D-Rha biosynthesis, GDP-Man => GDP-D-Rha (module M01018, complete in this genome)]
1) GDP-mannose => GDP-4-dehydro-6-deoxy-D-mannose. GDP-mannose <=> GDP-4-dehydro-6-deoxy-D-mannose + H2O (R00888, EC 4.2.1.47). Catalysed by GDPmannose 4,6-dehydratase: HZ989_04005.
2) GDP-4-dehydro-6-deoxy-D-mannose => GDP-6-deoxy-D-mannose. GDP-6-deoxy-D-mannose + NAD+ <=> GDP-4-dehydro-6-deoxy-D-mannose + NADH + H+ (R03397, EC 1.1.1.281). Catalysed by GDP-4-dehydro-6-deoxy-D-mannose reductase: HZ989_04000. Alternatively: GDP-6-deoxy-D-mannose + NADP+ <=> GDP-4-dehydro-6-deoxy-D-mannose + NADPH + H+ (R03399, EC 1.1.1.281). Catalysed by GDP-4-dehydro-6-deoxy-D-mannose reductase: HZ989_04000.

[ADP-LDmanHep biosynthesis, sedoheptulose-7P => ADP-LDmanHep (module M00064, partly present)]
1) Sedoheptulose 7-phosphate => D-glycero-beta-D-manno-Heptose 7-phosphate. Reaction R05645. No gene is listed for this step.
2) D-glycero-beta-D-manno-Heptose 7-phosphate => D-glycero-beta-D-manno-Heptose 1,7-bisphosphate. ATP + D-glycero-beta-D-manno-Heptose 7-phosphate <=> ADP + D-glycero-beta-D-manno-Heptose 1,7-bisphosphate (R05646, EC 2.7.1.167). Catalysed by D-beta-D-heptose 7-phosphate kinase / D-beta-D-heptose 1-phosphate adenosyltransferase: rfaE2 (HZ989_09790).
3) D-glycero-beta-D-manno-Heptose 1,7-bisphosphate => D-glycero-beta-D-manno-Heptose 1-phosphate. D-glycero-beta-D-manno-Heptose 1,7-bisphosphate + H2O <=> D-glycero-beta-D-manno-Heptose 1-phosphate + Orthophosphate (R05647, EC 3.1.3.82). Catalysed by D-glycero-D-manno-heptose 1,7-bisphosphate phosphatase: HZ989_02305.
4) D-glycero-beta-D-manno-Heptose 1-phosphate => ADP-D-glycero-beta-D-manno-heptose. ATP + D-glycero-beta-D-manno-Heptose 1-phosphate <=> Diphosphate + ADP-D-glycero-beta-D-manno-heptose (R05644, EC 2.7.7.70). Catalysed by D-beta-D-heptose 7-phosphate kinase / D-beta-D-heptose 1-phosphate adenosyltransferase: rfaE2.
5) ADP-D-glycero-beta-D-manno-heptose <=> ADP-L-glycero-beta-D-manno-heptose (R05176, EC 5.1.3.20). Catalysed by ADP-L-glycero-D-manno-heptose 6-epimerase: rfaD (HZ989_09795).

[CMP-KDO biosynthesis, ribulose-5P => CMP-KDO (module M00063, partly present)]
1) D-Ribulose 5-phosphate <=> D-Arabinose 5-phosphate. D-Arabinose 5-phosphate <=> D-Ribulose 5-phosphate (R01530, EC 5.3.1.13). Catalysed by arabinose-5-phosphate isomerase: HZ989_04170.
2) D-Arabinose 5-phosphate => 3-Deoxy-D-manno-octulosonate 8-phosphate. 3-Deoxy-D-manno-octulosonate 8-phosphate + Orthophosphate <=> Phosphoenolpyruvate + D-Arabinose 5-phosphate + H2O (R03254, EC 2.5.1.55). Catalysed by 2-dehydro-3-deoxyphosphooctonate aldolase (KDO 8-P synthase): kdsA (HZ989_09785).
3) 3-Deoxy-D-manno-octulosonate 8-phosphate => 3-Deoxy-D-manno-octulosonate. Reaction R03350. No gene is listed for this step.
4) 3-Deoxy-D-manno-octulosonate => CMP-3-deoxy-D-manno-octulosonate. CTP + 3-Deoxy-D-manno-octulosonate <=> Diphosphate + CMP-3-deoxy-D-manno-octulosonate (R03351, EC 2.7.7.38). Catalysed by 3-deoxy-manno-octulosonate cytidylyltransferase (CMP-KDO synthetase): HZ989_01010.

[CMP-Pse5Ac7Ac biosynthesis, UDP-GlcNAc => CMP-Pse5Ac7Ac (module M01007, partly present)]
1) UDP-N-acetyl-alpha-D-glucosamine => UDP-2-acetamido-2,6-dideoxy-beta-L-arabino-hexos-4-ulose. UDP-N-acetyl-alpha-D-glucosamine <=> UDP-2-acetamido-2,6-dideoxy-beta-L-arabino-hexos-4-ulose + H2O (R09697, EC 4.2.1.115). Catalysed by UDP-N-acetylglucosamine 4,6-dehydratase: pseB (HZ989_05590).
2) UDP-2-acetamido-2,6-dideoxy-beta-L-arabino-hexos-4-ulose => UDP-4-amino-4,6-dideoxy-N-acetyl-beta-L-altrosamine. Reaction R09825. No gene is listed for this step.
3) UDP-4-amino-4,6-dideoxy-N-acetyl-beta-L-altrosamine => UDP-2,4-bis(acetamido)-2,4,6-trideoxy-beta-L-altropyranose. Reaction R09842. No gene is listed for this step.
4) UDP-2,4-bis(acetamido)-2,4,6-trideoxy-beta-L-altropyranose => 2,4-Bis(acetamido)-2,4,6-trideoxy-beta-L-altropyranose. Reaction R09834. No gene is listed for this step.
5) 2,4-Bis(acetamido)-2,4,6-trideoxy-beta-L-altropyranose => Pseudaminic acid. 2,4-Bis(acetamido)-2,4,6-trideoxy-beta-L-altropyranose + Phosphoenolpyruvate + H2O <=> Pseudaminic acid + Orthophosphate (R09841, EC 2.5.1.97). Catalysed by pseudaminic acid synthase: pseI (HZ989_05585).
6) Pseudaminic acid => CMP-pseudaminic acid. Pseudaminic acid + CTP <=> CMP-pseudaminic acid + Diphosphate (R09843, EC 2.7.7.81). Catalysed by pseudaminic acid cytidylyltransferase: pseF (HZ989_05570).

[Further reactions]
UDP-glucose => UDP-glucuronate. UDP-glucose + H2O + 2 NAD+ <=> UDP-glucuronate + 2 NADH + 2 H+ (R00286, EC 1.1.1.22). Catalysed by UDPglucose 6-dehydrogenase: HZ989_05080.
UDP-2-acetamido-2-deoxy-alpha-D-ribo-hex-3-uluronate => UDP-2-acetamido-3-amino-2,3-dideoxy-alpha-D-glucuronate. UDP-2-acetamido-2-deoxy-alpha-D-ribo-hex-3-uluronate + L-Glutamate <=> UDP-2-acetamido-3-amino-2,3-dideoxy-alpha-D-glucuronate + 2-Oxoglutarate (R10141, EC 2.6.1.98). Catalysed by UDP-2-acetamido-2-deoxy-ribo-hexuluronate aminotransferase: HZ989_02300.
D-glycero-alpha-D-manno-Heptose 1,7-bisphosphate => D-glycero-alpha-D-manno-Heptose 1-phosphate. D-glycero-alpha-D-manno-Heptose 1,7-bisphosphate + H2O <=> D-glycero-alpha-D-manno-Heptose 1-phosphate + Orthophosphate (R09771, EC 3.1.3.83). Catalysed by D-glycero-D-manno-heptose 1,7-bisphosphate phosphatase: HZ989_02305.
D-Glucose 1-phosphate <=> UDP-glucose. UTP + D-Glucose 1-phosphate <=> Diphosphate + UDP-glucose (R00289, EC 2.7.7.9). Catalysed by UTP--glucose-1-phosphate uridylyltransferase: HZ989_03145.
N-Acetyl-alpha-D-glucosamine 1-phosphate => UDP-N-acetyl-alpha-D-glucosamine. UTP + N-Acetyl-alpha-D-glucosamine 1-phosphate <=> Diphosphate + UDP-N-acetyl-alpha-D-glucosamine (R00416, EC 2.7.7.23). Catalysed by bifunctional UDP-N-acetylglucosamine pyrophosphorylase / glucosamine-1-phosphate N-acetyltransferase: glmU (HZ989_06810).

[Modules complete in this genome]
dTDP-L-Rha biosynthesis, Glc-1P => dTDP-L-Rha (M00793)
GDP-D-Rha biosynthesis, GDP-Man => GDP-D-Rha (M01018)
